# Phenylpropanoid biosynthesis - Wolffia australiana
KEGG pathway wau00940
Organism: Wolffia australiana (Eukaryotes > Plants > Monocots > Alismatales)
The steps and any description are KEGG's general ones. This genome's genes are matched to them by orthology.
Only part of this genome's gene assignments is listed here.
Class: Metabolism > Biosynthesis of other secondary metabolites

Phenylpropanoids are a group of plant secondary metabolites derived from phenylalanine and having a wide variety of functions both as structural and signaling molecules. Phenylalanine is first converted to cinnamic acid by deamination. It is followed by hydroxylation and frequent methylation to generate coumaric acid and other acids with a phenylpropane (C6-C3) unit. Reduction of the CoA-activated carboxyl groups of these acids results in the corresponding aldehydes and alcohols. The alcohols are called monolignols, the starting compounds for biosynthesis of lignin.

Reactions
- L-Phenylalanine => trans-Cinnamate. L-Phenylalanine <=> trans-Cinnamate + Ammonia (R00697, EC 4.3.1.24). Catalysed by phenylalanine ammonia-lyase: LOC144700270 (144700270), LOC144711735 (144711735), LOC144712427 (144712427).
- trans-Cinnamate => 4-Coumarate. trans-Cinnamate + [Reduced NADPH---hemoprotein reductase] + Oxygen <=> 4-Coumarate + [Oxidized NADPH---hemoprotein reductase] + H2O (R02253, EC 1.14.14.91). Catalysed by trans-cinnamate 4-monooxygenase: C4H (144715448).
- p-Coumaroyl-CoA => 4-Hydroxycinnamyl aldehyde. 4-Hydroxycinnamyl aldehyde + CoA + NADP+ <=> p-Coumaroyl-CoA + NADPH + H+ (R01615, EC 1.2.1.44). Catalysed by cinnamoyl-CoA reductase: CCR1 (144708368), LOC144715551 (144715551).
- Caffeoyl-CoA => Feruloyl-CoA. S-Adenosyl-L-methionine + Caffeoyl-CoA <=> S-Adenosyl-L-homocysteine + Feruloyl-CoA (R01942, EC 2.1.1.104). Catalysed by caffeoyl-CoA O-methyltransferase: LOC144709260 (144709260).
- Feruloyl-CoA => Coniferyl aldehyde. Coniferyl aldehyde + CoA + NADP+ <=> Feruloyl-CoA + NADPH + H+ (R02193, EC 1.2.1.44). Catalysed by cinnamoyl-CoA reductase: CCR1, LOC144715551.
- Cinnamoyl-CoA => Cinnamaldehyde. Cinnamaldehyde + CoA + NADP+ <=> Cinnamoyl-CoA + NADPH + H+ (R02506, EC 1.2.1.44). Catalysed by cinnamoyl-CoA reductase: CCR1, LOC144715551.
- Cinnamoyl-CoA => p-Coumaroyl-CoA. Cinnamoyl-CoA + [Reduced NADPH---hemoprotein reductase] + Oxygen <=> p-Coumaroyl-CoA + [Oxidized NADPH---hemoprotein reductase] + H2O (R08815, EC 1.14.14.91). Catalysed by trans-cinnamate 4-monooxygenase: C4H.
- Caffeoyl-CoA => Caffeic aldehyde. Caffeic aldehyde + CoA + NADP+ <=> Caffeoyl-CoA + NADPH + H+ (R01941, EC 1.2.1.44). Catalysed by cinnamoyl-CoA reductase: CCR1, LOC144715551.
- Coniferyl alcohol <=> Guaiacyl lignin (R02596, EC 1.11.1.7). Catalysed by peroxidase: LOC144702269 (144702269), PRXR1 (144707718); peroxiredoxin 6: PER1 (144706921).
- Sinapyl alcohol <=> Syringyl lignin (R03919, EC 1.11.1.7). Catalysed by peroxidase: LOC144702269, PRXR1; peroxiredoxin 6: PER1.
- 5-Hydroxyconiferyl alcohol <=> 5-Hydroxy-guaiacyl lignin (R07443, EC 1.11.1.7). Catalysed by peroxidase: LOC144702269, PRXR1; peroxiredoxin 6: PER1.
- 5-Hydroxyferuloyl-CoA => 5-Hydroxyconiferaldehyde. 5-Hydroxyferuloyl-CoA + NADPH + H+ <=> 5-Hydroxyconiferaldehyde + CoA + NADP+ (R06569, EC 1.2.1.44). Catalysed by cinnamoyl-CoA reductase: CCR1, LOC144715551.
- 5-Hydroxyferuloyl-CoA => Sinapoyl-CoA. 5-Hydroxyferuloyl-CoA + S-Adenosyl-L-methionine <=> Sinapoyl-CoA + S-Adenosyl-L-homocysteine (R06578, EC 2.1.1.104). Catalysed by caffeoyl-CoA O-methyltransferase: LOC144709260.
- Sinapoyl-CoA => Sinapoyl aldehyde. Sinapoyl aldehyde + CoA + NADP+ <=> Sinapoyl-CoA + NADPH + H+ (R02220, EC 1.2.1.44). Catalysed by cinnamoyl-CoA reductase: CCR1, LOC144715551.
- 4-Coumaryl alcohol <=> p-Hydroxyphenyl lignin (R04007, EC 1.11.1.7). Catalysed by peroxidase: LOC144702269, PRXR1; peroxiredoxin 6: PER1.
